# LOC103858942 targets

Organism: Brassica rapa
Source: PlantRegMap

Genes with the motif in their promoter (1197):
LOC103249150, LOC103827567, LOC103827569, LOC103827597, LOC103827721, LOC103827730, LOC103827773, LOC103827893, LOC103827931, LOC103827942, LOC103827965, LOC103827995, LOC103828123, LOC103828223, LOC103828226, LOC103828231, LOC103828270, LOC103828277, LOC103828314, LOC103828341, LOC103828365, LOC103828482, LOC103828506, LOC103828580, LOC103828594,
LOC103828627, LOC103828673, LOC103828682, LOC103828703, LOC103828774, LOC103828779, LOC103828784, LOC103828802, LOC103828805, LOC103828828, LOC103828837, LOC103828838, LOC103828879, LOC103828882, LOC103828949, LOC103828965, LOC103828968, LOC103829054, LOC103829069, LOC103829073, LOC103829074, LOC103829205, LOC103829215, LOC103829238, LOC103829245,
LOC103829256, LOC103829279, LOC103829306, LOC103829396, LOC103829420, LOC103829478, LOC103829502, LOC103829583, LOC103829588, LOC103829682, LOC103829709, LOC103829852, LOC103829874, LOC103829909, LOC103829982, LOC103829985, LOC103830023, LOC103830110, LOC103830123, LOC103830139, LOC103830217, LOC103830320, LOC103830324, LOC103830338, LOC103830394,
LOC103830438, LOC103830461, LOC103830462, LOC103830469, LOC103830500, LOC103830513, LOC103830542, LOC103830546, LOC103830769, LOC103830785, LOC103830788, LOC103830866, LOC103830879, LOC103830880, LOC103831002, LOC103831023, LOC103831030, LOC103831054, LOC103831155, LOC103831168, LOC103831237, LOC103831294, LOC103831316, LOC103831328, LOC103831341,
LOC103831343, LOC103831376, LOC103831433, LOC103831529, LOC103831562, LOC103831627, LOC103831725, LOC103831731, LOC103831766, LOC103831772, LOC103831887, LOC103831958, LOC103831970, LOC103832022, LOC103832103, LOC103832391, LOC103832402, LOC103832426, LOC103832435, LOC103832449, LOC103832492, LOC103832499, LOC103832500, LOC103832503, LOC103832522,
LOC103832552, LOC103832656, LOC103832661, LOC103832685, LOC103832803, LOC103832955, LOC103833015, LOC103833022, LOC103833097, LOC103833244, LOC103833365, LOC103833368, LOC103833385, LOC103833408, LOC103833417, LOC103833546, LOC103833559, LOC103833605, LOC103833662, LOC103833715, LOC103833735, LOC103833785, LOC103833795, LOC103833835, LOC103833867,
LOC103833879, LOC103833886, LOC103833896, LOC103833982, LOC103834008, LOC103834037, LOC103834092, LOC103834109, LOC103834215, LOC103834234, LOC103834264, LOC103834275, LOC103834311, LOC103834388, LOC103834394, LOC103834412, LOC103834454, LOC103834526, LOC103834598, LOC103834601, LOC103834620, LOC103834643, LOC103834685, LOC103834713, LOC103834804,
LOC103835033, LOC103835076, LOC103835097, LOC103835116, LOC103835147, LOC103835169, LOC103835192, LOC103835207, LOC103835211, LOC103835214, LOC103835252, LOC103835326, LOC103835339, LOC103835398, LOC103835456, LOC103835488, LOC103835530, LOC103835574, LOC103835577, LOC103835638, LOC103835660, LOC103835866, LOC103835907, LOC103836007, LOC103836036,
LOC103836037, LOC103836042, LOC103836048, LOC103836074, LOC103836199, LOC103836259, LOC103836310, LOC103836367, LOC103836380, LOC103836413, LOC103836481, LOC103836506, LOC103836508, LOC103836581, LOC103836614, LOC103836661, LOC103836694, LOC103836728, LOC103836837, LOC103836838, LOC103836850, LOC103836915, LOC103837021, LOC103837128, LOC103837136,
LOC103837184, LOC103837254, LOC103837260, LOC103837386, LOC103837398, LOC103837516, LOC103837551, LOC103837563, LOC103837564, LOC103837596, LOC103837686, LOC103837725, LOC103837727, LOC103837759, LOC103837812, LOC103837819, LOC103837893, LOC103837906, LOC103838092, LOC103838129, LOC103838182, LOC103838266, LOC103838280, LOC103838307, LOC103838399,
LOC103838461, LOC103838488, LOC103838650, LOC103838750, LOC103838786, LOC103838792, LOC103838839, LOC103838879, LOC103838938, LOC103838972, LOC103839000, LOC103839020, LOC103839051, LOC103839099, LOC103839123, LOC103839184, LOC103839186, LOC103839256, LOC103839291, LOC103839340, LOC103839523, LOC103839526, LOC103839540, LOC103839631, LOC103839672,
LOC103839719, LOC103839772, LOC103839791, LOC103839894, LOC103839912, LOC103839975, LOC103840036, LOC103840196, LOC103840216, LOC103840295, LOC103840314, LOC103840396, LOC103840430, LOC103840538, LOC103840615, LOC103840704, LOC103840800, LOC103840805, LOC103840881, LOC103840911, LOC103840937, LOC103840985, LOC103841001, LOC103841152, LOC103841270,
LOC103841293, LOC103841345, LOC103841359, LOC103841474, LOC103841491, LOC103841578, LOC103841657, LOC103841663, LOC103841664, LOC103841674, LOC103841743, LOC103841859, LOC103841906, LOC103841989, LOC103842061, LOC103842062, LOC103842104, LOC103842105, LOC103842148, LOC103842210, LOC103842247, LOC103842351, LOC103842358, LOC103842366, LOC103842414,
LOC103842503, LOC103842580, LOC103842698, LOC103842711, LOC103842747, LOC103842791, LOC103842813, LOC103842922, LOC103842923, LOC103842925, LOC103842939, LOC103843071, LOC103843120, LOC103843131, LOC103843214, LOC103843262, LOC103843352, LOC103843355, LOC103843374, LOC103843426, LOC103843444, LOC103843477, LOC103843486, LOC103843489, LOC103843490,
LOC103843514, LOC103843525, LOC103843535, LOC103843604, LOC103843636, LOC103843681, LOC103843700, LOC103843744, LOC103843753, LOC103843786, LOC103843805, LOC103843819, LOC103843911, LOC103843927, LOC103843946, LOC103843947, LOC103843992, LOC103843993, LOC103843999, LOC103844049, LOC103844090, LOC103844091, LOC103844092, LOC103844110, LOC103844118,
LOC103844128, LOC103844141, LOC103844152, LOC103844154, LOC103844187, LOC103844242, LOC103844330, LOC103844386, LOC103844431, LOC103844474, LOC103844493, LOC103844500, LOC103844503, LOC103844566, LOC103844607, LOC103844616, LOC103844673, LOC103844752, LOC103844759, LOC103844763, LOC103844769, LOC103844794, LOC103844805, LOC103844854, LOC103844881,
LOC103844945, LOC103844946, LOC103844964, LOC103844988, LOC103845084, LOC103845086, LOC103845226, LOC103845244, LOC103845246, LOC103845247, LOC103845248, LOC103845257, LOC103845261, LOC103845306, LOC103845328, LOC103845359, LOC103845630, LOC103845665, LOC103845722, LOC103845725, LOC103845778, LOC103845809, LOC103845917, LOC103845931, LOC103845944,
LOC103845966, LOC103846007, LOC103846034, LOC103846045, LOC103846109, LOC103846194, LOC103846232, LOC103846339, LOC103846340, LOC103846341, LOC103846348, LOC103846349, LOC103846413, LOC103846463, LOC103846502, LOC103846509, LOC103846561, LOC103846562, LOC103846614, LOC103846634, LOC103846653, LOC103846667, LOC103846737, LOC103846760, LOC103846814,
LOC103846815, LOC103846836, LOC103846857, LOC103846877, LOC103846943, LOC103847007, LOC103847031, LOC103847085, LOC103847086, LOC103847181, LOC103847302, LOC103847319, LOC103847372, LOC103847375, LOC103847394, LOC103847514, LOC103847582, LOC103847587, LOC103847643, LOC103847662, LOC103847669, LOC103847680, LOC103847710, LOC103847716, LOC103847824,
LOC103847960, LOC103848017, LOC103848035, LOC103848088, LOC103848114, LOC103848123, LOC103848172, LOC103848186, LOC103848234, LOC103848280, LOC103848331, LOC103848361, LOC103848425, LOC103848434, LOC103848525, LOC103848594, LOC103848728, LOC103848729, LOC103848751, LOC103848839, LOC103848900, LOC103848914, LOC103848976, LOC103849025, LOC103849061,
LOC103849102, LOC103849235, LOC103849300, LOC103849330, LOC103849413, LOC103849461, LOC103849467, LOC103849475, LOC103849481, LOC103849498, LOC103849528, LOC103849536, LOC103849567, LOC103849593, LOC103849691, LOC103849735, LOC103849760, LOC103849809, LOC103849865, LOC103849938, LOC103850052, LOC103850065, LOC103850098, LOC103850167, LOC103850205,
LOC103850266, LOC103850313, LOC103850378, LOC103850519, LOC103850521, LOC103850588, LOC103850589, LOC103850602, LOC103850694, LOC103850726, LOC103850865, LOC103850874, LOC103851006, LOC103851036, LOC103851046, LOC103851068, LOC103851088, LOC103851110, LOC103851263, LOC103851297, LOC103851298, LOC103851347, LOC103851352, LOC103851397, LOC103851406,
LOC103851543, LOC103851601, LOC103851633, LOC103851636, LOC103851688, LOC103851754, LOC103851758, LOC103851772, LOC103851800, LOC103851803, LOC103851814, LOC103851872, LOC103852040, LOC103852049, LOC103852056, LOC103852159, LOC103852199, LOC103852248, LOC103852297, LOC103852304, LOC103852383, LOC103852401, LOC103852424, LOC103852462, LOC103852466,
LOC103852473, LOC103852498, LOC103852540, LOC103852631, LOC103852669, LOC103852670, LOC103852725, LOC103852735, LOC103852784, LOC103852843, LOC103852957, LOC103853012, LOC103853040, LOC103853048, LOC103853064, LOC103853102, LOC103853103, LOC103853104, LOC103853116, LOC103853211, LOC103853238, LOC103853281, LOC103853305, LOC103853341, LOC103853367,
LOC103853431, LOC103853471, LOC103853580, LOC103853652, LOC103853730, LOC103853731, LOC103853763, LOC103853789, LOC103853790, LOC103853813, LOC103853828, LOC103853876, LOC103854039, LOC103854040, LOC103854197, LOC103854216, LOC103854251, LOC103854253, LOC103854256, LOC103854281, LOC103854315, LOC103854316, LOC103854389, LOC103854584, LOC103854609,
LOC103854619, LOC103854637, LOC103854656, LOC103854682, LOC103854723, LOC103854779, LOC103854794, LOC103854937, LOC103854970, LOC103854982, LOC103855098, LOC103855120, LOC103855241, LOC103855253, LOC103855285, LOC103855306, LOC103855344, LOC103855345, LOC103855402, LOC103855416, LOC103855435, LOC103855437, LOC103855463, LOC103855464, LOC103855543,
LOC103855570, LOC103855599, LOC103855607, LOC103855620, LOC103855621, LOC103855638, LOC103855668, LOC103855693, LOC103855713, LOC103855714, LOC103855758, LOC103855763, LOC103855775, LOC103855776, LOC103855851, LOC103855857, LOC103855982, LOC103855994, LOC103856022, LOC103856037, LOC103856088, LOC103856089, LOC103856154, LOC103856157, LOC103856165,
LOC103856329, LOC103856330, LOC103856378, LOC103856390, LOC103856395, LOC103856399, LOC103856447, LOC103856485, LOC103856486, LOC103856519, LOC103856539, LOC103856612, LOC103856650, LOC103856655, LOC103856708, LOC103856709, LOC103856774, LOC103856784, LOC103856839, LOC103856888, LOC103856918, LOC103856925, LOC103856983, LOC103856984, LOC103857006,
LOC103857016, LOC103857017, LOC103857033, LOC103857045, LOC103857077, LOC103857084, LOC103857171, LOC103857172, LOC103857200, LOC103857201, LOC103857219, LOC103857220, LOC103857259, LOC103857266, LOC103857285, LOC103857297, LOC103857302, LOC103857361, LOC103857362, LOC103857401, LOC103857404, LOC103857409, LOC103857437, LOC103857443, LOC103857483,
LOC103857532, LOC103857551, LOC103857610, LOC103857647, LOC103857649, LOC103857726, LOC103857762, LOC103857887, LOC103857963, LOC103858023, LOC103858065, LOC103858147, LOC103858197, LOC103858285, LOC103858297, LOC103858303, LOC103858310, LOC103858334, LOC103858336, LOC103858358, LOC103858465, LOC103858598, LOC103858610, LOC103858636, LOC103858703,
LOC103858719, LOC103858900, LOC103858956, LOC103859230, LOC103859237, LOC103859273, LOC103859283, LOC103859301, LOC103859326, LOC103859334, LOC103859355, LOC103859369, LOC103859414, LOC103859431, LOC103859446, LOC103859476, LOC103859509, LOC103859512, LOC103859520, LOC103859614, LOC103859622, LOC103859706, LOC103859719, LOC103859727, LOC103859752,
LOC103859796, LOC103859814, LOC103859878, LOC103859941, LOC103859952, LOC103860008, LOC103860012, LOC103860076, LOC103860126, LOC103860129, LOC103860200, LOC103860212, LOC103860247, LOC103860328, LOC103860340, LOC103860380, LOC103860485, LOC103860516, LOC103860574, LOC103860578, LOC103860603, LOC103860664, LOC103860681, LOC103860731, LOC103860752,
LOC103860762, LOC103860782, LOC103860829, LOC103860834, LOC103860930, LOC103861022, LOC103861039, LOC103861041, LOC103861077, LOC103861149, LOC103861204, LOC103861223, LOC103861253, LOC103861403, LOC103861436, LOC103861446, LOC103861474, LOC103861526, LOC103861527, LOC103861564, LOC103861573, LOC103861574, LOC103861615, LOC103861622, LOC103861661,
LOC103861694, LOC103861814, LOC103861816, LOC103861844, LOC103861868, LOC103861975, LOC103861976, LOC103861992, LOC103862055, LOC103862061, LOC103862064, LOC103862086, LOC103862111, LOC103862126, LOC103862128, LOC103862130, LOC103862210, LOC103862243, LOC103862289, LOC103862350, LOC103862369, LOC103862378, LOC103862394, LOC103862448, LOC103862460,
LOC103862479, LOC103862496, LOC103862498, LOC103862506, LOC103862518, LOC103862606, LOC103862653, LOC103862705, LOC103862710, LOC103862727, LOC103862728, LOC103862744, LOC103862873, LOC103862902, LOC103863021, LOC103863034, LOC103863144, LOC103863222, LOC103863270, LOC103863299, LOC103863312, LOC103863395, LOC103863444, LOC103863557, LOC103863659,
LOC103863707, LOC103863713, LOC103863779, LOC103863782, LOC103863825, LOC103863859, LOC103863915, LOC103863920, LOC103863922, LOC103863946, LOC103863965, LOC103864107, LOC103864186, LOC103864190, LOC103864313, LOC103864323, LOC103864328, LOC103864350, LOC103864425, LOC103864466, LOC103864509, LOC103864590, LOC103864615, LOC103864646, LOC103864664,
LOC103864705, LOC103864750, LOC103864753, LOC103864764, LOC103864785, LOC103864864, LOC103864866, LOC103864895, LOC103864898, LOC103864958, LOC103864966, LOC103864974, LOC103864985, LOC103865110, LOC103865112, LOC103865114, LOC103865118, LOC103865132, LOC103865172, LOC103865329, LOC103865364, LOC103865391, LOC103865400, LOC103865430, LOC103865490,
LOC103865519, LOC103865597, LOC103865741, LOC103865826, LOC103865859, LOC103865887, LOC103865891, LOC103865897, LOC103865899, LOC103865975, LOC103865978, LOC103866023, LOC103866120, LOC103866149, LOC103866159, LOC103866183, LOC103866203, LOC103866209, LOC103866259, LOC103866294, LOC103866309, LOC103866335, LOC103866337, LOC103866348, LOC103866373,
LOC103866427, LOC103866482, LOC103866520, LOC103866522, LOC103866539, LOC103866624, LOC103866625, LOC103866629, LOC103866697, LOC103866709, LOC103866773, LOC103866832, LOC103866907, LOC103866919, LOC103866948, LOC103866950, LOC103866968, LOC103866984, LOC103866995, LOC103867025, LOC103867055, LOC103867162, LOC103867187, LOC103867228, LOC103867406,
LOC103867465, LOC103867505, LOC103867523, LOC103867608, LOC103867646, LOC103867816, LOC103867824, LOC103867942, LOC103867943, LOC103868005, LOC103868018, LOC103868057, LOC103868068, LOC103868127, LOC103868153, LOC103868196, LOC103868235, LOC103868250, LOC103868353, LOC103868379, LOC103868387, LOC103868399, LOC103868402, LOC103868403, LOC103868476,
LOC103868682, LOC103868718, LOC103868752, LOC103868792, LOC103868825, LOC103868831, LOC103868845, LOC103868970, LOC103868988, LOC103869044, LOC103869152, LOC103869222, LOC103869244, LOC103869247, LOC103869427, LOC103869478, LOC103869479, LOC103869491, LOC103869495, LOC103869500, LOC103869606, LOC103869607, LOC103869649, LOC103869673, LOC103869726,
LOC103869822, LOC103869928, LOC103870001, LOC103870065, LOC103870088, LOC103870113, LOC103870115, LOC103870152, LOC103870276, LOC103870300, LOC103870318, LOC103870352, LOC103870404, LOC103870482, LOC103870568, LOC103870607, LOC103870612, LOC103870618, LOC103870659, LOC103870675, LOC103870707, LOC103870757, LOC103870784, LOC103870791, LOC103870832,
LOC103870853, LOC103870929, LOC103870946, LOC103870977, LOC103870983, LOC103871045, LOC103871050, LOC103871084, LOC103871118, LOC103871139, LOC103871164, LOC103871182, LOC103871293, LOC103871298, LOC103871301, LOC103871305, LOC103871419, LOC103871456, LOC103871470, LOC103871531, LOC103871540, LOC103871574, LOC103871580, LOC103871591, LOC103871598,
LOC103871652, LOC103871715, LOC103871747, LOC103871762, LOC103871788, LOC103871792, LOC103871793, LOC103871794, LOC103871825, LOC103872001, LOC103872022, LOC103872056, LOC103872075, LOC103872092, LOC103872147, LOC103872150, LOC103872193, LOC103872247, LOC103872306, LOC103872308, LOC103872316, LOC103872324, LOC103872341, LOC103872386, LOC103872389,
LOC103872414, LOC103872494, LOC103872528, LOC103872538, LOC103872576, LOC103872618, LOC103872622, LOC103872667, LOC103872694, LOC103872702, LOC103872710, LOC103872727, LOC103872733, LOC103872751, LOC103872769, LOC103872775, LOC103872849, LOC103872874, LOC103873029, LOC103873098, LOC103873241, LOC103873250, LOC103873259, LOC103873279, LOC103873314,
LOC103873355, LOC103873392, LOC103873459, LOC103873467, LOC103873525, LOC103873571, LOC103873593, LOC103873600, LOC103873637, LOC103873700, LOC103873718, LOC103873755, LOC103873782, LOC103873783, LOC103873854, LOC103873870, LOC103873871, LOC103873891, LOC103873905, LOC103873937, LOC103873938, LOC103873964, LOC103874020, LOC103874026, LOC103874027,
LOC103874046, LOC103874056, LOC103874106, LOC103874113, LOC103874145, LOC103874181, LOC103874190, LOC103874249, LOC103874259, LOC103874359, LOC103874387, LOC103874450, LOC103874498, LOC103874501, LOC103874523, LOC103874527, LOC103874534, LOC103874565, LOC103874572, LOC103874705, LOC103874739, LOC103874744, LOC103874793, LOC103874803, LOC103874822,
LOC103874848, LOC103874876, LOC103874925, LOC103875029, LOC103875030, LOC103875042, LOC103875156, LOC103875214, LOC103875335, LOC103875425, LOC103875434, TRNAA-CGC, TRNAC-GCA, TRNAG-GCC, TRNAI-UAU, TRNAK-CUU, TRNAN-GUU, TRNAQ-CUG, TRNAR-UCU, TRNAT-CGU, TRNAV-AAC, TRNAY-GUA
